A KEGG organism pathway
Organism: Roseovarius phycicola (Prokaryotes > Bacteria > Alphaproteobacteria > Roseovarius)
Derived from the reference map by orthology, which does not show that the pathway is active here.
Only part of this genome's gene assignments is listed here.

## Reaction sequence 1
(1) Tetrahydrofolate <=> 5,10-Methylenetetrahydrofolate. 5,10-Methylenetetrahydrofolate + Glycine + H2O <=> Tetrahydrofolate + L-Serine (R00945, EC 2.1.2.1). Catalysed by glycine hydroxymethyltransferase: RZ517_01335, glyA (RZ517_14375).
(2) 5,10-Methylenetetrahydrofolate <=> 5,10-Methenyltetrahydrofolate. 5,10-Methylenetetrahydrofolate + NADP+ <=> 5,10-Methenyltetrahydrofolate + NADPH (R01220, EC 1.5.1.5). Catalysed by methylenetetrahydrofolate dehydrogenase (NADP+) / methenyltetrahydrofolate cyclohydrolase: folD (RZ517_14605).
(3) 5,10-Methenyltetrahydrofolate <=> 10-Formyltetrahydrofolate. 5,10-Methenyltetrahydrofolate + H2O <=> 10-Formyltetrahydrofolate + H+ (R01655, EC 3.5.4.9). Catalysed by methylenetetrahydrofolate dehydrogenase (NADP+) / methenyltetrahydrofolate cyclohydrolase: folD.
(4) 10-Formyltetrahydrofolate <=> Tetrahydrofolate. Tetrahydrofolate + Formate + ATP <=> ADP + Orthophosphate + 10-Formyltetrahydrofolate (R00943, EC 6.3.4.3). Catalysed by formate--tetrahydrofolate ligase: RZ517_14610.

## Reaction sequence 2 (genes listed for only part of it)
(1) L-Methionine => S-Adenosyl-L-methionine. Orthophosphate + Diphosphate + S-Adenosyl-L-methionine <=> ATP + L-Methionine + H2O (R00177, EC 2.5.1.6). Catalysed by S-adenosylmethionine synthetase: metK (RZ517_13150).
(2) S-Adenosyl-L-methionine => S-Adenosyl-L-homocysteine. Reaction R04858.
(3) S-Adenosyl-L-homocysteine => L-Homocysteine. S-Adenosyl-L-homocysteine + H2O <=> Adenosine + L-Homocysteine (R00192, EC 3.13.2.1). Catalysed by adenosylhomocysteinase: ahcY (RZ517_00980).
(4) L-Serine + L-Homocysteine => L-Cystathionine. Reaction R01290.

## Further reactions
N,N-Dimethylglycine => Sarcosine. N,N-Dimethylglycine + Tetrahydrofolate + Electron-transferring flavoprotein <=> Sarcosine + 5,10-Methylenetetrahydrofolate + Reduced electron-transferring flavoprotein (R01565, EC 1.5.8.4). Catalysed by dimethylglycine dehydrogenase: RZ517_00430, RZ517_02305, RZ517_03620, RZ517_08235, RZ517_11055, RZ517_11075, RZ517_13120, RZ517_15875.
Choline => Betaine aldehyde. Choline + Acceptor <=> Betaine aldehyde + Reduced acceptor (R01025, EC 1.1.99.1). Catalysed by choline dehydrogenase: RZ517_01555, betA (RZ517_07310), betA (RZ517_08125).
5-Methyltetrahydrofolate <=> Tetrahydrofolate. 5-Methyltetrahydrofolate + L-Homocysteine <=> Tetrahydrofolate + L-Methionine (R00946, EC 2.1.1.13). Catalysed by 5-methyltetrahydrofolate--homocysteine methyltransferase: bmt (RZ517_09475), RZ517_09650.
Tetrahydrofolate <=> 5,10-Methylenetetrahydrofolate. [Protein]-S8-aminomethyldihydrolipoyllysine + Tetrahydrofolate <=> Dihydrolipoylprotein + 5,10-Methylenetetrahydrofolate + Ammonia (R04125, EC 2.1.2.10). Catalysed by glycine cleavage system T protein (aminomethyltransferase): RZ517_05065, gcvT (RZ517_15135), RZ517_17340.
5,10-Methylenetetrahydrofolate <=> Dihydrofolate. dUMP + 5,10-Methylenetetrahydrofolate <=> Dihydrofolate + dTMP (R02101, EC 2.1.1.45). Catalysed by thymidylate synthase: RZ517_12830.
Dihydrofolate <=> Tetrahydrofolate. Tetrahydrofolate + NAD+ <=> Dihydrofolate + NADH + H+ (R00936, EC 1.5.1.3). Catalysed by dihydrofolate reductase: RZ517_12825.
Dihydrofolate <=> Tetrahydrofolate. Tetrahydrofolate + NADP+ <=> Dihydrofolate + NADPH + H+ (R00939, EC 1.5.1.3). Catalysed by dihydrofolate reductase: RZ517_12825.
5,10-Methylenetetrahydrofolate => 5-Methyltetrahydrofolate. 5-Methyltetrahydrofolate + NAD+ <=> 5,10-Methylenetetrahydrofolate + NADH + H+ (R07168, EC 1.5.1.54). Catalysed by methylenetetrahydrofolate reductase (NADH): RZ517_08045, RZ517_09655, metF (RZ517_15035).
5,10-Methenyltetrahydrofolate => Folinic acid. Folinic acid <=> 5,10-Methenyltetrahydrofolate + H2O (R02300, EC 2.1.2.10). Catalysed by glycine cleavage system T protein (aminomethyltransferase): RZ517_05065, gcvT, RZ517_17340.
Folinic acid => 5,10-Methenyltetrahydrofolate. ATP + Folinic acid + H+ <=> ADP + Orthophosphate + 5,10-Methenyltetrahydrofolate (R02301, EC 6.3.3.2). Catalysed by 5-formyltetrahydrofolate cyclo-ligase: RZ517_07025.
5,10-Methenyltetrahydrofolate => Tetrahydrofolate. 5'-Phosphoribosylglycinamide + 5,10-Methenyltetrahydrofolate + H2O <=> 5'-Phosphoribosyl-N-formylglycinamide + Tetrahydrofolate (R04326, EC 2.1.2.2). Catalysed by phosphoribosylglycinamide formyltransferase 1: purN (RZ517_09435).
10-Formyltetrahydrofolate <=> Tetrahydrofolate. 10-Formyltetrahydrofolate + 5'-Phosphoribosylglycinamide <=> Tetrahydrofolate + 5'-Phosphoribosyl-N-formylglycinamide (R04325, EC 2.1.2.2). Catalysed by phosphoribosylglycinamide formyltransferase 1: purN.
10-Formyltetrahydrofolate <=> Tetrahydrofolate. 10-Formyltetrahydrofolate + 1-(5'-Phosphoribosyl)-5-amino-4-imidazolecarboxamide <=> Tetrahydrofolate + 1-(5'-Phosphoribosyl)-5-formamido-4-imidazolecarboxamide (R04560, EC 2.1.2.3). Catalysed by phosphoribosylaminoimidazolecarboxamide formyltransferase / IMP cyclohydrolase: purH (RZ517_01425).
Folate => Tetrahydrofolate. Tetrahydrofolate + 2 NAD+ <=> Folate + 2 NADH + 2 H+ (R00937, EC 1.5.1.3). Catalysed by dihydrofolate reductase: RZ517_12825.
Folate => Tetrahydrofolate. Tetrahydrofolate + 2 NADP+ <=> Folate + 2 NADPH + 2 H+ (R00940, EC 1.5.1.3). Catalysed by dihydrofolate reductase: RZ517_12825.
Folate <=> Dihydrofolate. Dihydrofolate + NAD+ <=> Folate + NADH + H+ (R02235, EC 1.5.1.3). Catalysed by dihydrofolate reductase: RZ517_12825.
Folate <=> Dihydrofolate. Dihydrofolate + NADP+ <=> Folate + NADPH + H+ (R02236, EC 1.5.1.3). Catalysed by dihydrofolate reductase: RZ517_12825.

## Other genes on the map
gcvP (RZ517_15125): (GenBank) aminomethyl-transferring glycine dehydrogenase [K00281; EC 1.4.4.2]
lpdA (RZ517_01895): (GenBank) dihydrolipoyl dehydrogenase [K00382; EC 1.8.1.4]
lpdA (RZ517_09045): (GenBank) dihydrolipoyl dehydrogenase [K00382; EC 1.8.1.4]
gcvH (RZ517_15130): glycine cleavage system H protein [K02437]

This pathway is One carbon pool by folate - Roseovarius phycicola.
KEGG pathway rphc00670
Class: Metabolism > Metabolism of cofactors and vitamins

## Modules complete in this genome
C1-unit interconversion, prokaryotes (M00140)
Glycine cleavage system (M00621)
